Organism: Candidozyma duobushaemuli. Proteins placed by automatic annotation (unreviewed entries).

Sub-pathway: L-glutamate from 2-oxoglutarate and L-glutamine (NAD(+) route)
Step 1 of 1: glutamate synthase (NADH) (EC 1.4.1.14). Genes: CXQ87_002345 (A0A2V1A8B8)
  2 L-glutamate + NAD(+) = L-glutamine + 2-oxoglutarate + NADH + H(+) [RHEA:13753]

Pathway: L-glutamate biosynthesis via GLT pathway (amino-acid biosynthesis) in Candidozyma duobushaemuli.
